MapMan bin: Cell cycle organisation > mitosis and meiosis > meiotic recombination > meiotic initiation
Species: Lupinus albus
Database: MapMan bin assignment (PLAZA 5.0)
Identifier: 13.3.5.1
Parent bin: Cell cycle organisation > mitosis and meiosis > meiotic recombination
Child terms with annotated genes: Cell cycle organisation > mitosis and meiosis > meiotic recombination > meiotic initiation > regulatory protein (DYAD/SWI1) (5); Cell cycle organisation > mitosis and meiosis > meiotic recombination > meiotic initiation > transcription factor (MMD1/DUET) (2); Cell cycle organisation > mitosis and meiosis > meiotic recombination > meiotic initiation > homolog pairing factor (ASY1) (2); Cell cycle organisation > mitosis and meiosis > meiotic recombination > meiotic initiation > chromosome axis protein (ASY3) (2); Cell cycle organisation > mitosis and meiosis > meiotic recombination > meiotic initiation > chromosome axis protein (ASY4) (1)

Cell cycle organisation > mitosis and meiosis > meiotic recombination > meiotic initiation > regulatory protein (DYAD/SWI1) (5):
Lalb_Chr07g0183981 Lalb_Chr08g0237711 Lalb_Chr11g0068891 Lalb_Chr19g0133131 Lalb_Chr23g0272771

Cell cycle organisation > mitosis and meiosis > meiotic recombination > meiotic initiation > transcription factor (MMD1/DUET) (2):
- Lalb_Chr17g0346001
- Lalb_Chr10g0104241

Cell cycle organisation > mitosis and meiosis > meiotic recombination > meiotic initiation > homolog pairing factor (ASY1) (2):
Lalb_Chr01g0009271, Lalb_Chr03g0034531

Cell cycle organisation > mitosis and meiosis > meiotic recombination > meiotic initiation > chromosome axis protein (ASY3) (2):
- Lalb_Chr02g0147201
- Lalb_Chr02g0147191

Cell cycle organisation > mitosis and meiosis > meiotic recombination > meiotic initiation > chromosome axis protein (ASY4) (1):
Lalb_Chr05g0218461
